CTP biosynthesis via de novo pathway in Actinokineospora bangkokensis

Class: Pyrimidine metabolism. Proteins placed by automatic annotation (unreviewed entries).

Sub-pathway: UDP from UMP (UMPK route)
Step 1 of 1: UMP kinase (EC 2.7.4.22). Genes: pyrH (BJP25_25475, A0A1Q9LHJ8)
  UMP + ATP = UDP + ADP [RHEA:24400]

Sub-pathway: CTP from UDP
Step 2 of 2: CTP synthase (glutamine hydrolyzing) (EC 6.3.4.2). Genes: pyrG (BJP25_24910, A0A1Q9LID1)
  UTP + L-glutamine + ATP + H2O = CTP + L-glutamate + ADP + phosphate + 2 H(+) [RHEA:26426]
  L-glutamine + H2O = L-glutamate + NH4(+) [RHEA:15889]
  UTP + NH4(+) + ATP = CTP + ADP + phosphate + 2 H(+) [RHEA:16597]
